16S rRNA modification in Methylocella silvestris BL2

Genome GCF_000021745.1 (Alphaproteobacteria); 12 of 16 orthologous groups present.

- RsmA, 16S rRNA A1518 and A1519 N6-dimethyltransferase RsmA/KsgA/DIM1 (COG0030; EC 2.1.1.182): MSIL_RS11365 (WP_012591229.1, 288 aa)
  adenosine(1518)/adenosine(1519) in 16S rRNA + 4 S-adenosyl-L-methionine = N(6)-dimethyladenosine(1518)/N(6)-dimethyladenosine(1519) in 16S rRNA + 4 S-adenosyl-L-homocysteine + 4 H(+)
- RsmB, 16S rRNA C967 or C1407 C5-methylase, RsmB/RsmF family (COG0144; EC 2.1.1.176): MSIL_RS06785 (WP_012590361.1, 430 aa), MSIL_RS07275 (WP_012590459.1, 448 aa)
  cytidine(967) in 16S rRNA + S-adenosyl-L-methionine = 5-methylcytidine(967) in 16S rRNA + S-adenosyl-L-homocysteine + H(+)
- RsmC, 16S rRNA G1207 or 23S rRNA G1835 methylase RsmC/RlmG (COG2813; EC 2.1.1.172;EC 2.1.1.174): MSIL_RS11415 (WP_012591239.1, 303 aa)
  guanosine(1207) in 16S rRNA + S-adenosyl-L-methionine = N(2)-methylguanosine(1207) in 16S rRNA + S-adenosyl-L-homocysteine + H(+); guanosine(1835) in 23S rRNA + S-adenosyl-L-methionine = N(2)-methylguanosine(1835) in 23S rRNA + S-adenosyl-L-homocysteine + H(+)
- RsmD, 16S rRNA G966 N2-methylase RsmD (COG0742; EC 2.1.1.171): MSIL_RS14605 (WP_012591859.1, 191 aa)
  guanosine(966) in 16S rRNA + S-adenosyl-L-methionine = N(2)-methylguanosine(966) in 16S rRNA + S-adenosyl-L-homocysteine + H(+)
- RsmE, 16S rRNA U1498 N3-methylase RsmE (COG1385; EC 2.1.1.193): MSIL_RS14755 (WP_012591887.1, 253 aa)
  uridine(1498) in 16S rRNA + S-adenosyl-L-methionine = N(3)-methyluridine(1498) in 16S rRNA + S-adenosyl-L-homocysteine + H(+)
- RsmG, 16S rRNA G527 N7-methylase RsmG (COG0357; EC 2.1.1.170): MSIL_RS13195 (WP_244406131.1, 190 aa)
  guanosine(527) in 16S rRNA + S-adenosyl-L-methionine = N(7)-methylguanosine(527) in 16S rRNA + S-adenosyl-L-homocysteine
- RmsH, 16S rRNA C1402 N4-methylase RsmH (COG0275; EC 2.1.1.199): MSIL_RS17650 (WP_012592435.1, 346 aa)
  cytidine(1402) in 16S rRNA + S-adenosyl-L-methionine = N(4)-methylcytidine(1402) in 16S rRNA + S-adenosyl-L-homocysteine + H(+)
- RsmI, 16S rRNA C1402 (ribose-2'-O) methylase RsmI (COG0313; EC 2.1.1.198): MSIL_RS01500 (WP_012589341.1, 329 aa)
  cytidine(1402) in 16S rRNA + S-adenosyl-L-methionine = 2'-O-methylcytidine(1402) in 16S rRNA + S-adenosyl-L-homocysteine + H(+)
- RimM, 16S rRNA maturation factor RimM (COG0806): MSIL_RS14675 (WP_012591872.1, 199 aa)
- RsuA, 16S rRNA U516 or 23S rRNA U2605 pseudouridylate synthase RsuA (COG1187; EC 5.4.99.19): MSIL_RS11420 (WP_012591240.1, 255 aa), MSIL_RS14610 (WP_012591860.1, 676 aa)
  uridine(516) in 16S rRNA = pseudouridine(516) in 16S rRNA
- YbeY, 16S rRNA maturation RNase YbeY (COG0319): MSIL_RS14720 (WP_012591880.1, 176 aa)
- RlmE, 16S rRNA U1369 methylase RlmE/FtsJ (COG0293): MSIL_RS06805 (WP_012590365.1, 237 aa)
Not found in this genome: IMP4 (COG2136), Nop10 (COG2260), Tsr3 (COG2042), GAR1 (COG3277)
